Thiamine metabolism - Citrobacter portucalensis
KEGG pathway cpot00730
Organism: Citrobacter portucalensis (Prokaryotes > Bacteria > Enterobacteria > Citrobacter)
Derived from the reference map by orthology, which does not show that the pathway is active here.
Class: Metabolism > Metabolism of cofactors and vitamins

Thiamine biosynthesis, prokaryotes, AIR (+ DXP/tyrosine) => TMP/TPP (module M00127, complete in this genome):
Step 1: Sulfur-carrier protein => Adenylyl-[sulfur-carrier protein]. Sulfur-carrier protein + ATP <=> Adenylyl-[sulfur-carrier protein] + Diphosphate (R07459, EC 2.7.7.73). Catalysed by sulfur carrier protein ThiS adenylyltransferase: FOB25_09975.
Step 2: Adenylyl-[sulfur-carrier protein] => Thiocarboxy-[sulfur-carrier protein]. [Enzyme]-S-sulfanylcysteine + Adenylyl-[sulfur-carrier protein] + Reduced acceptor <=> AMP + Thiocarboxy-[sulfur-carrier protein] + [Enzyme]-cysteine + Acceptor (R07461, EC 2.8.1.4). Catalysed by tRNA uracil 4-sulfurtransferase: thiI (FOB25_05665).
Step 3: New starting compound: L-Tyrosine => Iminoglycine. L-Tyrosine + S-Adenosyl-L-methionine + Reduced acceptor <=> Iminoglycine + 4-Cresol + 5'-Deoxyadenosine + L-Methionine + Acceptor (R10246, EC 4.1.99.19). Catalysed by 2-iminoacetate synthase: thiH (FOB25_09990).
Step 4: 1-Deoxy-D-xylulose 5-phosphate + Iminoglycine + Thiocarboxy-[sulfur-carrier protein] => 2-[(2R,5Z)-2-Carboxy-4-methylthiazol-5(2H)-ylidene]ethyl phosphate. 1-Deoxy-D-xylulose 5-phosphate + Iminoglycine + Thiocarboxy-[sulfur-carrier protein] <=> 2-[(2R,5Z)-2-Carboxy-4-methylthiazol-5(2H)-ylidene]ethyl phosphate + Sulfur-carrier protein + 2 H2O (R10247, EC 2.8.1.10). Catalysed by thiazole synthase: FOB25_09985.
Step 5: 2-[(2R,5Z)-2-Carboxy-4-methylthiazol-5(2H)-ylidene]ethyl phosphate => 2-(2-Carboxy-4-methylthiazol-5-yl)ethyl phosphate. Reaction R09977. No gene is listed for this step.
Step 6: New starting compound: Aminoimidazole ribotide => 4-Amino-2-methyl-5-(phosphooxymethyl)pyrimidine. Aminoimidazole ribotide + S-Adenosyl-L-methionine <=> 4-Amino-2-methyl-5-(phosphooxymethyl)pyrimidine + 5'-Deoxyadenosine + L-Methionine + Formate + CO (R03472, EC 4.1.99.17). Catalysed by phosphomethylpyrimidine synthase: thiC (FOB25_09965).
Step 7: 4-Amino-2-methyl-5-(phosphooxymethyl)pyrimidine => 4-Amino-5-hydroxymethyl-2-methylpyrimidine diphosphate. ATP + 4-Amino-2-methyl-5-(phosphooxymethyl)pyrimidine <=> ADP + 4-Amino-5-hydroxymethyl-2-methylpyrimidine diphosphate (R04509, EC 2.7.4.7). Catalysed by hydroxymethylpyrimidine/phosphomethylpyrimidine kinase: thiD (FOB25_19660).
Step 8: 4-Amino-5-hydroxymethyl-2-methylpyrimidine diphosphate + 2-(2-Carboxy-4-methylthiazol-5-yl)ethyl phosphate => Thiamin monophosphate. 4-Amino-5-hydroxymethyl-2-methylpyrimidine diphosphate + 2-(2-Carboxy-4-methylthiazol-5-yl)ethyl phosphate <=> Thiamin monophosphate + Diphosphate + CO2 (R10712, EC 2.5.1.3). Catalysed by thiamine-phosphate pyrophosphorylase: thiE (FOB25_09970).
Step 9: Thiamin monophosphate => Thiamin diphosphate. ATP + Thiamin monophosphate <=> ADP + Thiamin diphosphate (R00617, EC 2.7.4.16). Catalysed by thiamine-monophosphate kinase: thiL (FOB25_05695).

Thiamine salvage pathway, HMP/HET => TMP (module M00899, complete in this genome):
Step 1: 5-(2-Hydroxyethyl)-4-methylthiazole => 4-Methyl-5-(2-phosphooxyethyl)thiazole. ATP + 5-(2-Hydroxyethyl)-4-methylthiazole <=> ADP + 4-Methyl-5-(2-phosphooxyethyl)thiazole (R04448, EC 2.7.1.50). Catalysed by hydroxyethylthiazole kinase: thiM (FOB25_19655).
Step 2: New starting compound: 4-Amino-5-hydroxymethyl-2-methylpyrimidine => 4-Amino-2-methyl-5-(phosphooxymethyl)pyrimidine. ATP + 4-Amino-5-hydroxymethyl-2-methylpyrimidine <=> ADP + 4-Amino-2-methyl-5-(phosphooxymethyl)pyrimidine (R03471, EC 2.7.1.49). Catalysed by hydroxymethylpyrimidine/phosphomethylpyrimidine kinase: thiD.
Step 3: 4-Amino-2-methyl-5-(phosphooxymethyl)pyrimidine => 4-Amino-5-hydroxymethyl-2-methylpyrimidine diphosphate. Reaction R04509 (thiD), as in step 7 of module M00127.
Step 4: 4-Amino-5-hydroxymethyl-2-methylpyrimidine diphosphate + 4-Methyl-5-(2-phosphooxyethyl)thiazole => Thiamin monophosphate. 4-Amino-5-hydroxymethyl-2-methylpyrimidine diphosphate + 4-Methyl-5-(2-phosphooxyethyl)thiazole <=> Diphosphate + Thiamin monophosphate (R03223, EC 2.5.1.3). Catalysed by thiamine-phosphate pyrophosphorylase: thiE.

Further reactions:
  Thiamin monophosphate => Thiamine. Thiamin monophosphate + H2O <=> Thiamine + Orthophosphate (R02135, EC 3.1.3.1, 3.1.3.100). Catalysed by alkaline phosphatase: phoA (FOB25_05910); ribosome biogenesis GTPase / thiamine phosphate phosphatase: rsgA (FOB25_08980).
  Thiamin diphosphate => Thiamin monophosphate. Thiamin diphosphate + H2O <=> Thiamin monophosphate + Orthophosphate (R00615, EC 3.6.1.-). Catalysed by ribosome biogenesis GTPase / thiamine phosphate phosphatase: rsgA.
  Thiamin diphosphate => Thiamin triphosphate. Thiamin diphosphate + ADP <=> Thiamin triphosphate + AMP (R11319, EC 2.7.4.3). Catalysed by adenylate kinase: FOB25_05355.
  Thiamine => Thiamin monophosphate. ATP + Thiamine <=> ADP + Thiamin monophosphate (R02134, EC 2.7.1.89). Catalysed by thiamine kinase: thiK (FOB25_01935).
  D-Glyceraldehyde 3-phosphate + Pyruvate => 1-Deoxy-D-xylulose 5-phosphate. Pyruvate + D-Glyceraldehyde 3-phosphate <=> 1-Deoxy-D-xylulose 5-phosphate + CO2 (R05636, EC 2.2.1.7). Catalysed by 1-deoxy-D-xylulose-5-phosphate synthase: FOB25_05680.
  [Enzyme]-cysteine + L-Cysteine => [Enzyme]-S-sulfanylcysteine. [Enzyme]-cysteine + L-Cysteine <=> [Enzyme]-S-sulfanylcysteine + L-Alanine (R07460, EC 2.8.1.7). Catalysed by cysteine desulfurase: FOB25_17840.

Compounds on the reference map, across all species:
NAD+; Pyridoxal phosphate; Pyruvate; Glycine; Thiamin diphosphate; L-Tyrosine; L-Cysteine; D-Glyceraldehyde 3-phosphate; Thiamine; Thiamin monophosphate; 4-Amino-5-hydroxymethyl-2-methylpyrimidine; Thiamine acetic acid; Thiamin triphosphate; Aminoimidazole ribotide; 5-(2-Hydroxyethyl)-4-methylthiazole; 4-Methyl-5-(2-phosphooxyethyl)thiazole; 4-Amino-2-methyl-5-(phosphooxymethyl)pyrimidine; 4-Amino-5-hydroxymethyl-2-methylpyrimidine diphosphate; Thiamine aldehyde; 1-Deoxy-D-xylulose 5-phosphate; Iminoglycine; Sulfur-carrier protein; [Enzyme]-cysteine; [Enzyme]-S-sulfanylcysteine; Adenylyl-[sulfur-carrier protein]; Thiocarboxy-[sulfur-carrier protein]; N-Formyl-4-amino-5-aminomethyl-2-methylpyrimidine; 2-[(2R,5Z)-2-Carboxy-4-methylthiazol-5(2H)-ylidene]ethyl phosphate; 2-(2-Carboxy-4-methylthiazol-5-yl)ethyl phosphate; 4-Amino-5-aminomethyl-2-methylpyrimidine; ADP-5-ethyl-4-methylthiazole-2-carboxylate

Modules complete in this genome:
  Thiamine biosynthesis, prokaryotes, AIR (+ DXP/tyrosine) => TMP/TPP (M00127)
  Thiamine salvage pathway, HMP/HET => TMP (M00899)

Related pathways:
  Glycolysis / Gluconeogenesis; Purine metabolism; Glycine, serine and threonine metabolism; Cysteine and methionine metabolism; Phenylalanine, tyrosine and tryptophan biosynthesis; Vitamin B6 metabolism
